N-acetylneuraminate degradation in Brevibacillus centrosporus

Class: Amino-sugar metabolism. Proteins placed by automatic annotation (unreviewed entries).

Sub-pathway: D-fructose 6-phosphate from N-acetylneuraminate
Step 5 of 5: glucosamine-6-phosphate deaminase (EC 3.5.99.6). Genes: nagB (SAMN05518846_11728, A0A1I4BBP8)
  alpha-D-glucosamine 6-phosphate + H2O = beta-D-fructose 6-phosphate + NH4(+) [RHEA:12172]
